AMP biosynthesis via salvage pathway in Vibrio astriarenae

Class: Purine metabolism. Proteins placed by automatic annotation (unreviewed entries).

Sub-pathway: AMP from ADP
Step 1 of 1: adenylate kinase (EC 2.7.4.3). Genes: adk (GT360_04140, A0A7Z2YD86)
  AMP + ATP = 2 ADP [RHEA:12973]

Sub-pathway: AMP from adenine
Step 1 of 1: adenine phosphoribosyltransferase (EC 2.4.2.7). Genes: apt (GT360_09980, A0A7Z2YE83)
  AMP + diphosphate = 5-phospho-alpha-D-ribose 1-diphosphate + adenine [RHEA:16609]
